# Propanoate metabolism - Aeromonas sanarellii
KEGG pathway asaa00640
Organism: Aeromonas sanarellii (Prokaryotes > Bacteria > other Gammaproteobacteria > Aeromonas)
Derived from the reference map by orthology, which does not show that the pathway is active here.
Class: Metabolism > Carbohydrate metabolism

Methylcitrate cycle (module M00982, complete in this genome)
Step 1: Oxaloacetate + Propanoyl-CoA <=> 2-Methylcitrate. 2-Methylcitrate + CoA <=> Propanoyl-CoA + Oxaloacetate + H2O (R00931, EC 2.3.3.5). Catalysed by 2-methylcitrate synthase: prpC (KXJ75_14585).
Step 2: 2-Methylcitrate => 2-Methyl-trans-aconitate. 2-Methylcitrate <=> 2-Methyl-trans-aconitate + H2O (R11263, EC 4.2.1.117). Catalysed by 2-methylcitrate dehydratase (2-methyl-trans-aconitate forming): acnD (KXJ75_14590).
Step 3: 2-Methyl-trans-aconitate <=> (Z)-But-2-ene-1,2,3-tricarboxylate (R11264, EC 5.3.3.-). Catalysed by 2-methylaconitate isomerase: prpF (KXJ75_14595).
Step 4: (Z)-But-2-ene-1,2,3-tricarboxylate <=> (2S,3R)-3-Hydroxybutane-1,2,3-tricarboxylate. (2S,3R)-3-Hydroxybutane-1,2,3-tricarboxylate <=> (Z)-But-2-ene-1,2,3-tricarboxylate + H2O (R04425, EC 4.2.1.99). Catalysed by aconitate hydratase 2 / 2-methylisocitrate dehydratase: acnB (KXJ75_02685).
Step 5: (2S,3R)-3-Hydroxybutane-1,2,3-tricarboxylate <=> Succinate. (2S,3R)-3-Hydroxybutane-1,2,3-tricarboxylate <=> Pyruvate + Succinate (R00409, EC 4.1.3.30). Catalysed by isocitrate/methylisocitrate lyase: aceA (KXJ75_15485); methylisocitrate lyase: prpB (KXJ75_14580).
Step 6: Succinate => Fumarate. Quinone + Succinate <=> Hydroquinone + Fumarate (R02164, EC 1.3.5.1). Catalysed by succinate dehydrogenase flavoprotein subunit: sdhA (KXJ75_10185); succinate dehydrogenase iron-sulfur subunit: KXJ75_10190; succinate dehydrogenase cytochrome b subunit: sdhC (KXJ75_10175); succinate dehydrogenase membrane anchor subunit: sdhD (KXJ75_10180); succinate dehydrogenase flavoprotein subunit: frdA (KXJ75_05940); succinate dehydrogenase iron-sulfur subunit: KXJ75_05935; succinate dehydrogenase subunit C: KXJ75_05930; succinate dehydrogenase subunit D: frdD (KXJ75_05925).
Step 7: Fumarate => (S)-Malate. (S)-Malate <=> Fumarate + H2O (R01082, EC 4.2.1.2). Catalysed by fumarate hydratase, class I: KXJ75_13005; fumarate hydratase, class II: fumC (KXJ75_18940).
Step 8: (S)-Malate => Oxaloacetate. (S)-Malate + NAD+ <=> Oxaloacetate + NADH + H+ (R00342, EC 1.1.1.37). Catalysed by malate dehydrogenase: mdh (KXJ75_20945).

Further reactions
Propenoyl-CoA <=> 3-Hydroxypropionyl-CoA. 3-Hydroxypropionyl-CoA <=> Propenoyl-CoA + H2O (R03045, EC 4.2.1.17). Catalysed by 3-hydroxyacyl-CoA dehydrogenase / enoyl-CoA hydratase / 3-hydroxybutyryl-CoA epimerase: fadJ (KXJ75_11520); 3-hydroxyacyl-CoA dehydrogenase / enoyl-CoA hydratase / 3-hydroxybutyryl-CoA epimerase / enoyl-CoA isomerase: fadB (KXJ75_23915).
3-Oxopropanoate => Acetyl-CoA. 3-Oxopropanoate + CoA + NAD+ <=> Acetyl-CoA + CO2 + NADH + H+ (R00705, EC 1.2.1.18, 1.2.1.27). Catalysed by malonate-semialdehyde dehydrogenase (acetylating) / methylmalonate-semialdehyde dehydrogenase: KXJ75_01005.
3-Oxopropanoate => Acetyl-CoA. 3-Oxopropanoate + CoA + NADP+ <=> Acetyl-CoA + CO2 + NADPH + H+ (R00706, EC 1.2.1.18). Catalysed by malonate-semialdehyde dehydrogenase (acetylating) / methylmalonate-semialdehyde dehydrogenase: KXJ75_01005.
Propanoyl-CoA <=> Propionyladenylate. Propionyladenylate + CoA <=> AMP + Propanoyl-CoA (R00926, EC 6.2.1.1). Catalysed by acetyl-CoA synthetase: acs (KXJ75_05385).
Propionyladenylate <=> Propanoate. ATP + Propanoate <=> Diphosphate + Propionyladenylate (R01354, EC 6.2.1.1). Catalysed by acetyl-CoA synthetase: acs.
Propanoyl phosphate <=> Propanoyl-CoA. Propanoyl-CoA + Orthophosphate <=> Propanoyl phosphate + CoA (R00921, EC 2.3.1.8). Catalysed by phosphate acetyltransferase: pta (KXJ75_19530).
2-Oxobutanoate <=> Propanoyl-CoA. 2-Oxobutanoate + CoA <=> Propanoyl-CoA + Formate (R06987, EC 2.3.1.54). Catalysed by formate C-acetyltransferase: pflB (KXJ75_10225).
Thiamin diphosphate + 2-Oxobutanoate => 2-(alpha-Hydroxypropyl)thiamine diphosphate. 2-Oxobutanoate + Thiamin diphosphate <=> 2-(alpha-Hydroxypropyl)thiamine diphosphate + CO2 (R10996, EC 1.2.4.4). Catalysed by 2-oxoisovalerate dehydrogenase E1 component subunit alpha: pdhA (KXJ75_15775); 2-oxoisovalerate dehydrogenase E1 component subunit beta: KXJ75_15770.
2-(alpha-Hydroxypropyl)thiamine diphosphate + Enzyme N6-(lipoyl)lysine <=> Enzyme N6-(S-propyldihydrolipoyl)lysine + Thiamin diphosphate (R10997, EC 1.2.4.4). Catalysed by 2-oxoisovalerate dehydrogenase E1 component subunit alpha: pdhA; 2-oxoisovalerate dehydrogenase E1 component subunit beta: KXJ75_15770.
Enzyme N6-(S-propyldihydrolipoyl)lysine => Enzyme N6-(dihydrolipoyl)lysine + Propanoyl-CoA. Propanoyl-CoA + Enzyme N6-(dihydrolipoyl)lysine <=> CoA + Enzyme N6-(S-propyldihydrolipoyl)lysine (R10998, EC 2.3.1.168). Catalysed by 2-oxoisovalerate dehydrogenase E2 component (dihydrolipoyl transacylase): KXJ75_15765.
Enzyme N6-(dihydrolipoyl)lysine => Enzyme N6-(lipoyl)lysine. Enzyme N6-(dihydrolipoyl)lysine + NAD+ <=> Enzyme N6-(lipoyl)lysine + NADH + H+ (R07618, EC 1.8.1.4). Catalysed by dihydrolipoyl dehydrogenase: lpdA (KXJ75_02655).
Propanoate <=> Propanoyl phosphate. ATP + Propanoate <=> ADP + Propanoyl phosphate (R01353, EC 2.7.2.1). Catalysed by acetate kinase: KXJ75_04480, KXJ75_19525.
3-Oxopropanoate <=> beta-Alanine. L-Alanine + 3-Oxopropanoate <=> Pyruvate + beta-Alanine (R00907, EC 2.6.1.18). Catalysed by beta-alanine--pyruvate transaminase: KXJ75_01000.
Acetyl-CoA => Malonyl-CoA. ATP + Acetyl-CoA + HCO3- <=> ADP + Orthophosphate + Malonyl-CoA (R00742, EC 6.4.1.2). Catalysed by acetyl-CoA carboxylase, biotin carboxylase subunit: accC (KXJ75_05370); acetyl-CoA carboxylase carboxyl transferase subunit alpha: accA (KXJ75_17710); acetyl-CoA carboxylase carboxyl transferase subunit beta: accD (KXJ75_14635); acetyl-CoA carboxylase biotin carboxyl carrier protein: accB (KXJ75_05375).
(S)-Methylmalonate semialdehyde => Propanoyl-CoA. (S)-Methylmalonate semialdehyde + CoA + NAD+ <=> Propanoyl-CoA + CO2 + NADH + H+ (R00935, EC 1.2.1.27). Catalysed by malonate-semialdehyde dehydrogenase (acetylating) / methylmalonate-semialdehyde dehydrogenase: KXJ75_01005.
Succinate <=> Succinyl-CoA. ATP + Succinate + CoA <=> ADP + Orthophosphate + Succinyl-CoA (R00405, EC 6.2.1.5). Catalysed by succinyl-CoA synthetase alpha subunit: sucD (KXJ75_10210); succinyl-CoA synthetase beta subunit: sucC (KXJ75_10205).
Glycerone phosphate => Methylglyoxal. Glycerone phosphate <=> Methylglyoxal + Orthophosphate (R01016, EC 4.2.3.3). Catalysed by methylglyoxal synthase: KXJ75_02835.
Methylglyoxal => Hydroxyacetone. Methylglyoxal + NADPH + H+ <=> Hydroxyacetone + NADP+ (R02528, EC 1.1.1.-). Catalysed by NADP-dependent alcohol dehydrogenase: KXJ75_02245, yqhD (KXJ75_22990).

Modules complete in this genome
Methylcitrate cycle (M00982)
